One subsystem of AGORA2 Streptomyces massiliensis AP10, a genome-scale metabolic model of Streptomyces massiliensis AP10, version 2.01: 4 reactions and 5 genes.

reaction | equation | compartment | EC | gene rule | PMID
Adenine Phosphoribosyltransferase | Adenine + 5-Phospho-alpha-D-ribose 1-diphosphate => AMP + Diphosphate | cytosol | 2.4.2.7, 2.4.2.8 | Streptomyces_massiliensis_AP10.RAST.CDS.4975 | -
Guanine Phosphoribosyltransferase | Guanine + 5-Phospho-alpha-D-ribose 1-diphosphate => GMP + Diphosphate | cytosol | 2.4.2.22, 2.4.2.7, 2.4.2.8 | Streptomyces_massiliensis_AP10.RAST.CDS.3053 | -
Hypoxanthine Phosphoribosyltransferase (Hypoxanthine) | Hypoxanthine + 5-Phospho-alpha-D-ribose 1-diphosphate => IMP + Diphosphate | cytosol | 2.4.2.8 | Streptomyces_massiliensis_AP10.RAST.CDS.3053 | -
uracil phosphoribosyltransferase | 5-Phospho-alpha-D-ribose 1-diphosphate + uracil => Diphosphate + UMP | cytosol | 2.4.2.9 | Streptomyces_massiliensis_AP10.RAST.CDS.5004 and (Streptomyces_massiliensis_AP10.RAST.CDS.7115 or Streptomyces_massiliensis_AP10.RAST.CDS.5004 or Streptomyces_massiliensis_AP10.RAST.CDS.246) | -

Genes: Streptomyces_massiliensis_AP10.RAST.CDS.4975, Streptomyces_massiliensis_AP10.RAST.CDS.3053, Streptomyces_massiliensis_AP10.RAST.CDS.5004, Streptomyces_massiliensis_AP10.RAST.CDS.7115, Streptomyces_massiliensis_AP10.RAST.CDS.246

Subsystem: Nucleotide salvage pathway